MapMan bin: Nucleotide metabolism > purines > catabolism > NSH1-NSH2 nucleoside hydrolase heterodimer > component NSH1
Species: Magnolia biondii
Database: MapMan bin assignment (PLAZA 5.0)
Identifier: 6.1.5.3.1
Parent bin: Nucleotide metabolism > purines > catabolism > NSH1-NSH2 nucleoside hydrolase heterodimer

Genes assigned to this bin (2):
- MBI01_g46731_MAGBIO
- MBI19_g13636_MAGBIO
